MapMan bin: RNA biosynthesis > RNA polymerase I-dependent transcription > TFIf basal transcription factor heterodimer > large subunit
Species: Gossypium hirsutum
Database: MapMan bin assignment (PLAZA 5.0)
Identifier: 15.2.5.2
Parent bin: RNA biosynthesis > RNA polymerase I-dependent transcription > TFIf basal transcription factor heterodimer

Genes assigned to this bin (2):
- Gohir.D03G171700
- Gohir.A03G000500
